Organism: Paracoccus halophilus. Proteins placed by automatic annotation (unreviewed entries).

Member: fructose-bisphosphate aldolase (EC 4.1.2.13). Genes: IT41_12410 (A0A099EZN2)
  beta-D-fructose 1,6-bisphosphate = D-glyceraldehyde 3-phosphate + dihydroxyacetone phosphate [RHEA:14729]

Pathway: Calvin cycle (carbohydrate biosynthesis) in Paracoccus halophilus.
